Porphyrin and chlorophyll metabolism in Tepidimonas charontis
Subsystem of Tepidimonas_charontis (FreilichLab/Supplementary_methanogenesis), a genome-scale metabolic model of Tepidimonas charontis. It holds 28 reactions and 18 genes.
The model file names no subsystems; reactions are grouped by the subsystem or pathway that their identifiers have in BiGG, VMH, KEGG or MetaCyc, so a group may be only a fragment of its pathway.

- 2 5-Aminolevulinate => H+ + Porphobilinogen + 2 H2O in the cytosol_0. 5 aminolevulinate hydro lyase adding 5 aminolevulinate and cyclizing porphobilinogen forming (EC 4.2.1.24), encoded by fig_6666666_941700_peg_624.
- 4 Porphobilinogen + H2O => Hydroxymethylbilane + 4 NH3 in the cytosol_0. porphobilinogen 4 2 carboxyethyl 3 carboxymethylpyrrol 2 ylmethyltransferase hydrolysing (EC 2.5.1.61, 4.3.1.8), encoded by fig_6666666_941700_peg_1237.
- Hydroxymethylbilane <=> UroporphyrinogenIII + H2O in the cytosol_0. Hydroxymethylbilane hydro-lyase(cyclizing) (EC 4.2.1.75), encoded by fig_6666666_941700_peg_1236.
- UroporphyrinogenIII + 4 H+ <=> 4 CO2 + CoproporphyrinogenIII in the cytosol_0. Uroporphyrinogen-III carboxy-lyase (EC 4.1.1.37), encoded by fig_6666666_941700_peg_1847.
- 2 H+ + CoproporphyrinogenIII + O2 <=> 2 CO2 + 2 H2O + ProtoporphyrinogenIX in the cytosol_0. Coproporphyrinogen:oxygen oxidoreductase(decarboxylating) (EC 1.3.3.3), encoded by fig_6666666_941700_peg_790.
- CoproporphyrinogenIII + 2 S-Adenosyl-L-methionine <=> 2 CO2 + 2 5'-Deoxyadenosine + ProtoporphyrinogenIX + 2 L-Methionine in the cytosol_0. coproporphyrinogen III S adenosyl L methionine oxidoreductasedecarboxylating (EC 1.3.98.3, 1.3.99.22), encoded by fig_6666666_941700_peg_1123.
- 2 ProtoporphyrinogenIX + 3 O2 => 6 H2O + 2 Protoporphyrin in the cytosol_0. Protoporphyrinogen-IX:oxygen oxidoreductase (EC 1.3.3.4), no gene assigned.
- Fe2+ + Protoporphyrin <=> 2 H+ + Heme in the cytosol_0. protoheme ferro lyase protoporphyrin forming (EC 4.99.1.1), encoded by fig_6666666_941700_peg_202.
- H+ + Precorrin 8 <=> Hydrogenobyrinate in the cytosol_0. Precorrin 8X 11,12-methylmutase (EC 5.4.1.2, 5.4.99.61), encoded by fig_6666666_941700_peg_230.
- ATP + Cobinamide <=> Triphosphate + Adenosyl cobinamide in the cytosol_0. ATP:cobinamide Cobeta-adenosyltransferase (EC 2.5.1.17), encoded by fig_6666666_941700_peg_115.
- ATP + Cob(I)yrinate diamide <=> Adenosyl cobyrinate diamide + Triphosphate in the cytosol_0. ATP:cob(I)yrinic acid-a,c-diamide Cobeta-adenosyltransferase (EC 2.5.1.17), encoded by fig_6666666_941700_peg_115.
- 4 L-Glutamine + 4 ATP + 4 H2O + Adenosyl cobyrinate diamide <=> 4 H+ + 4 Phosphate + Adenosylcobyric acid + 4 L-Glutamate + 4 ADP in the cytosol_0. adenosylcobyric acid synthase (glutamine-hydrolysing) (EC 6.3.5.10), encoded by fig_6666666_941700_peg_111.
- ATP + H+ + tRNA-Glu + L-Glutamate => PPi + AMP + L-Glutamyl-tRNA-Glu in the cytosol_0. L-Glutamate:tRNA(Glu) ligase (AMP-forming) (EC 6.1.1.17, 6.1.1.24), encoded by fig_6666666_941700_peg_1444.
- H+ + L-Glutamyl-tRNA-Glu + NADPH <=> tRNA-Glu + NADP + L-Glutamate1-semialdehyde in the cytosol_0. L glutamate semialdehyde NADP plus oxidoreductaseL glutamyl tRNAGlu forming (EC 1.2.1.70), encoded by fig_6666666_941700_peg_1205.
- ATP + Adenosylcobyric acid + 1-Aminopropan-2-ol <=> H+ + Phosphate + ADP + Adenosyl cobinamide in the cytosol_0. adenosylcobyric acid:(R)-1-aminopropan-2-ol ligase (ADP-forming) (EC 6.3.1.10), encoded by fig_6666666_941700_peg_113.
- ATP + Adenosyl cobinamide <=> H+ + Adenosyl cobinamide phosphate + ADP in the cytosol_0. Adenosyl cobinamide kinase (EC 2.7.1.156), encoded by fig_6666666_941700_peg_119.
- H+ + GTP + Adenosyl cobinamide phosphate <=> Adenosylcobinamide-GDP + PPi in the cytosol_0. Adenosyl cobinamide phosphate guanyltransferase (EC 2.7.7.62), encoded by fig_6666666_941700_peg_119.
- Adenosylcobinamide-GDP + alpha-Ribazole <=> Calomide + GMP in the cytosol_0. Adenosylcobalamin 5'-phosphate synthase (EC 2.7.8.26), encoded by fig_6666666_941700_peg_109.
- ATP + Adenosylcobyric acid + (R)-1-Aminopropan-2-yl phosphate <=> 2 H+ + Phosphate + Adenosyl cobinamide phosphate + ADP in the cytosol_0. adenosylcobyric acid:(R)-1-aminopropan-2-yl phosphate ligase (EC 6.3.1.10), encoded by fig_6666666_941700_peg_113.
- GTP + Adenosyl cobinamide <=> H+ + Adenosyl cobinamide phosphate + GDP in the cytosol_0. rxn04413 (EC 2.7.1.156), encoded by fig_6666666_941700_peg_119.
- Nicotinate ribonucleotide + Dimethylbenzimidazole <=> Niacin + H+ + alpha-Ribazole 5'-phosphate in the cytosol_0. Nicotinate nucleotide dimethylbenzimidazole phospho D ribosyltransferase (EC 2.4.2.21), encoded by fig_6666666_941700_peg_110.
- H2O + alpha-Ribazole 5'-phosphate => H+ + alpha-Ribazole + Phosphate in the cytosol_0. alpha-ribazole 5-phosphate phosphatase (EC 3.1.3.73), encoded by fig_6666666_941700_peg_108.
- 4 H+ + UroporphyrinogenI <=> CoproporphyrinogenI + 4 CO2 in the cytosol_0. Uroporphyrinogen I carboxy-lyase (EC 4.1.1.37), encoded by fig_6666666_941700_peg_1847.
- H+ + L-Threonine phosphate => CO2 + (R)-1-Aminopropan-2-yl phosphate in the cytosol_0. L-threonine-O-3-phosphate carboxy-lyase (EC 4.1.1.81), encoded by fig_6666666_941700_peg_112.
- 4 H+ + 4 Fe2+ + O2 => 4 fe3 + 2 H2O in the cytosol_0. Fe(II):oxygen oxidoreductase (EC 1.16.3.1), no gene assigned.
- Cobalt-precorrin 8 <=> Cobyrinate in the cytosol_0. precorrin-8X methylmutase (EC 5.4.1.2, 5.4.99.60), encoded by fig_6666666_941700_peg_230.
- NAD + Precorrin 2 => H+ + NADH + Sirohydrochlorin in the cytosol_0. S-Adenosyl-L-methionine:uroporphyrin-III C-methyltransferase (EC 1.3.1.76), no gene assigned.
- Fe2+ + Sirohydrochlorin => 2 H+ + Siroheme in the cytosol_0. S-Adenosyl-L-methionine:uroporphyrin-III C-methyltransferase (EC 4.99.1.4), no gene assigned.